Galactose metabolism - Poecilia mexicana (shortfin molly)
KEGG pathway pmei00052
Organism: Poecilia mexicana (shortfin molly) (Eukaryotes > Animals > Fishes > other Teleostei)
Projected from a reference pathway through KEGG orthologs, so not all of it need apply to this organism.
Class: Metabolism > Carbohydrate metabolism

Galactose degradation, Leloir pathway, galactose => alpha-D-glucose-1P (module M00632, complete in this genome)
(1) D-Galactose <=> alpha-D-Galactose (R10619, EC 5.1.3.3). Catalysed by aldose 1-epimerase: galm (106920229).
(2) alpha-D-Galactose => alpha-D-Galactose 1-phosphate. ATP + alpha-D-Galactose <=> ADP + alpha-D-Galactose 1-phosphate (R01092, EC 2.7.1.6). Catalysed by galactokinase: galk1 (106909511).
(3) alpha-D-Galactose 1-phosphate + UDP-glucose <=> UDP-alpha-D-galactose + D-Glucose 1-phosphate. UDP-glucose + alpha-D-Galactose 1-phosphate <=> D-Glucose 1-phosphate + UDP-alpha-D-galactose (R00955, EC 2.7.7.12). Catalysed by UDPglucose--hexose-1-phosphate uridylyltransferase: galt (106913913).
(4) UDP-alpha-D-galactose <=> UDP-glucose. UDP-glucose <=> UDP-alpha-D-galactose (R00291, EC 5.1.3.2). Catalysed by UDP-glucose 4-epimerase: gale (106925532).

Further reactions
  D-Galactose <=> Galactitol. D-Galactose + NADH + H+ <=> Galactitol + NAD+ (R01093, EC 1.1.1.21). Catalysed by aldehyde reductase: 106905517.
  D-Tagatose 6-phosphate <=> D-Tagatose 1,6-bisphosphate. D-Tagatose 6-phosphate + ATP <=> D-Tagatose 1,6-bisphosphate + ADP (R03236, EC 2.7.1.11). Catalysed by 6-phosphofructokinase 1: 106905191, pfkpa (106911645), pfkmb (106924386), pfkla (106927885), pfkma (106931378).
  D-Tagatose 6-phosphate <=> D-Tagatose 1,6-bisphosphate. CTP + D-Tagatose 6-phosphate <=> CDP + D-Tagatose 1,6-bisphosphate (R03237, EC 2.7.1.11). Catalysed by 6-phosphofructokinase 1: 106905191, pfkpa, pfkmb, pfkla, pfkma.
  D-Tagatose 6-phosphate <=> D-Tagatose 1,6-bisphosphate. UTP + D-Tagatose 6-phosphate <=> UDP + D-Tagatose 1,6-bisphosphate (R03238, EC 2.7.1.11). Catalysed by 6-phosphofructokinase 1: 106905191, pfkpa, pfkmb, pfkla, pfkma.
  D-Tagatose 6-phosphate <=> D-Tagatose 1,6-bisphosphate. ITP + D-Tagatose 6-phosphate <=> IDP + D-Tagatose 1,6-bisphosphate (R03239, EC 2.7.1.11). Catalysed by 6-phosphofructokinase 1: 106905191, pfkpa, pfkmb, pfkla, pfkma.
  D-Galactose <=> Galactitol. D-Galactose + NADPH + H+ <=> Galactitol + NADP+ (R01095, EC 1.1.1.21). Catalysed by aldehyde reductase: 106905517.
  UDP-alpha-D-galactose => Lactose. UDP-alpha-D-galactose + D-Glucose <=> UDP + Lactose (R00503, EC 2.4.1.22). Catalysed by beta-1,4-galactosyltransferase 1: 106910870, 106910871, 106914697, b4galt1l (106922898), 106933219; beta-1,4-galactosyltransferase 2: b4galt2 (106903670).
  Lactose => alpha-D-Glucose + D-Galactose. Lactose + H2O <=> alpha-D-Glucose + D-Galactose (R01678, EC 3.2.1.108, 3.2.1.23). Catalysed by lactase-phlorizin hydrolase: lct (106908439), 106920698; beta-galactosidase: glb1 (106919316).
  alpha-D-Glucose <=> alpha-D-Glucose 6-phosphate. ATP + alpha-D-Glucose <=> ADP + alpha-D-Glucose 6-phosphate (R01786, EC 2.7.1.1, 2.7.1.2). Catalysed by hexokinase: hk2 (106908927), 106909426, 106909850, 106922776, 106922777, 106930240; glucokinase: gck (106929044).
  alpha-D-Glucose 6-phosphate <=> alpha-D-Glucose. alpha-D-Glucose 6-phosphate + H2O <=> alpha-D-Glucose + Orthophosphate (R01788, EC 3.1.3.9). Catalysed by glucose-6-phosphatase: g6pc3 (106919510), g6pc2 (106926444), g6pc1a.2 (106933898), g6pc1a.1 (106933899).
  alpha-D-Galactosyl-(1->3)-1D-myo-inositol <=> D-Galactose + myo-Inositol. alpha-D-Galactosyl-(1->3)-1D-myo-inositol + H2O <=> myo-Inositol + D-Galactose (R01194, EC 3.2.1.22). Catalysed by alpha-galactosidase: gla (106920033).
  Raffinose => Sucrose. Raffinose + H2O <=> D-Galactose + Sucrose (R01103, EC 3.2.1.22). Catalysed by alpha-galactosidase: gla.
  Sucrose => D-Glucose + D-Fructose. Sucrose + H2O <=> D-Fructose + D-Glucose (R00801, EC 3.2.1.20). Catalysed by maltase-glucoamylase: si (106917366); lysosomal alpha-glucosidase: gaa (106918766), gaa2 (106928874); neutral alpha-glucosidase C: ganc (106919025).
  Melibiose => D-Galactose + D-Glucose. Melibiose + H2O <=> D-Galactose + D-Glucose (R01101, EC 3.2.1.22). Catalysed by alpha-galactosidase: gla.
  Stachyose => D-Galactose + Raffinose. Stachyose + H2O <=> Raffinose + D-Galactose (R03634, EC 3.2.1.22). Catalysed by alpha-galactosidase: gla.
  D-Gal alpha 1->6D-Gal alpha 1->6D-Glucose => Melibiose + D-Galactose. D-Gal alpha 1->6D-Gal alpha 1->6D-Glucose + H2O <=> D-Galactose + Melibiose (R05549, EC 3.2.1.22). Catalysed by alpha-galactosidase: gla.
  D-Glucose 1-phosphate <=> UDP-glucose. UTP + D-Glucose 1-phosphate <=> Diphosphate + UDP-glucose (R00289, EC 2.7.7.9). Catalysed by UTP--glucose-1-phosphate uridylyltransferase: ugp2b (106913607), 106927295.
  D-Glucose 1-phosphate <=> alpha-D-Glucose 6-phosphate (R00959, EC 5.4.2.2). Catalysed by phosphoglucomutase: pgm1 (106919412), 106922839; phosphoglucomutase / phosphopentomutase: pgm2 (106914236).
  3-beta-D-Galactosyl-sn-glycerol <=> Glycerol + D-Galactose. 3-beta-D-Galactosyl-sn-glycerol + H2O <=> D-Galactose + Glycerol (R01104, EC 3.2.1.22). Catalysed by alpha-galactosidase: gla.
  Epimelibiose <=> D-Mannose + D-Galactose. Epimelibiose + H2O <=> D-Mannose + D-Galactose (R01329, EC 3.2.1.22). Catalysed by alpha-galactosidase: gla.
  Melibiitol <=> D-Sorbitol + D-Galactose. Melibiitol + H2O <=> D-Sorbitol + D-Galactose (R02926, EC 3.2.1.22). Catalysed by alpha-galactosidase: gla.

Modules complete in this genome
  Galactose degradation, Leloir pathway, galactose => alpha-D-glucose-1P (M00632)
  UDP-Gal biosynthesis, Gal => UDP-Gal (M00554)
